(R)-pantothenate biosynthesis in Parvularcula dongshanensis

Class: Cofactor biosynthesis. Proteins placed by automatic annotation (unreviewed entries).

Sub-pathway: (R)-pantoate from 3-methyl-2-oxobutanoate
Step 1 of 2: 3-methyl-2-oxobutanoate hydroxymethyltransferase (EC 2.1.2.11). Genes: panB (GGQ59_000954, A0A840I2J7)
  (6R)-5,10-methylene-5,6,7,8-tetrahydrofolate + 3-methyl-2-oxobutanoate + H2O = 2-dehydropantoate + (6S)-5,6,7,8-tetrahydrofolate [RHEA:11824]

Sub-pathway: beta-alanine from L-aspartate
Step 1 of 1: aspartate 1-decarboxylase (EC 4.1.1.11). Genes: panD (GGQ59_002290, A0A840I4G2)
  L-aspartate + H(+) = beta-alanine + CO2 [RHEA:19497]

Sub-pathway: (R)-pantothenate from (R)-pantoate and beta-alanine
Step 1 of 1: pantoate--beta-alanine ligase (AMP-forming) (EC 6.3.2.1). Genes: panC (GGQ59_001697, A0A840I4A2)
  (R)-pantoate + beta-alanine + ATP = (R)-pantothenate + AMP + diphosphate + H(+) [RHEA:10912]
